adenine and adenosine salvage VI

Organism: Physcomitrella patens
Source: MossCyc enzyme list, placed on PMN pathways by enzyme name (computationally predicted pathway/genome database)

Identifier: PWY-6619
Pathway class: Adenine and Adenosine Salvage
Evidence in the reference record: computational

Summary (from the reference record of this pathway):
Adenosine nucleotides can be synthesized de novo. In that route AMP (AMP) is synthesized via inosine-5'-phosphate (IMP) and adenylo-succinate, which is converted to AMP by the action of adenylosuccinate lyase (see adenosine nucleotides de novo biosynthesis). Note that the free base adenine or the ribonucleoside adenosine are not produced via the de novo pathway. Many organisms can also recycle adenosine nucleotides by a combination of degradation and salvage pathways. The degradation pathways are responsible for the conversion of the nucleotides to the nucleoside (adenosine) and free base form (adenine), and further degradation to compounds that can be catabolized to basic building blocks (for example, see adenosine nucleotides degradation II). However, both adenosine and adenine can be salvaged by certain enzymes, and be converted back to nucleotide form. The enzyme adenosine kinase (EC 2.7.1.20) can phosphorylate adenosine directly to the mono-nucleotide AMP. The enzyme has been described in bacteria, yeast, plants and animals [PMID 5092557, 8577746, 11115893, 16511094, 17869216, 19329636]. Other routes from adenosine to AMP involve two steps, and are described in adenine and adenosine salvage I and adenine and adenosine salvage II. Either of these routes enables the organism to salvage the degradation products of adenosine nucleotides, and recycle them back to nucleotide form.

Reaction steps:
1. adenosine + ATP => H+ + AMP + ADP (EC 2.7.1.20; ADENOSINE-KINASE-RXN)
   enzyme: adenosine kinase, encoded by Pp3c13_10550, Pp3c8_25260, Pp3c3_10800

Genes (3): Pp3c13_10550, Pp3c8_25260, Pp3c3_10800
